# NF-kappa B signaling pathway - Macaca thibetana thibetana (Pere David's macaque)
KEGG pathway mthb04064
Organism: Macaca thibetana thibetana (Pere David's macaque) (Eukaryotes > Animals > Mammals > Primates)
Projected from a reference pathway through KEGG orthologs, so not all of it need apply to this organism.
Class: Environmental Information Processing > Signal transduction

Nuclear factor-kappa B (NF-kappa B) is the generic name of a family of transcription factors that function as dimers and regulate genes involved in immunity, inflammation and cell survival. There are several pathways leading to NF-kappa B-activation. The canonical pathway is induced by tumour necrosis factor-alpha (TNF-alpha), interleukin-1 (IL-1) or byproducts of bacterial and viral infections. This pathway relies on IKK- mediated IkappaB-alpha phosphorylation on Ser32 and 36, leading to its degradation, which allows the p50/p65 NF-kappa B dimer to enter the nucleus and activate gene transcription. Atypical pathways are IKK-independent and rely on phosphorylation of IkappaB-alpha on Tyr42 or on Ser residues in IkappaB-alpha PEST domain. The non-canonical pathway is triggered by particular members of the TNFR superfamily, such as lymphotoxin-beta (LT-beta) or BAFF. It involves NIK and IKK-alpha-mediated p100 phosphorylation and processing to p52, resulting in nuclear translocation of p52/RelB heterodimers.

## Interactions and regulation (reference wiring, genes placed by orthology)
* Key: -> activation, -| inhibition, => induced expression, =| repressed expression, --- binding, -+- dissociation, ..> indirect effect, -/- lost interaction, ... state change.
* 126958307 [TRAV]/126951109 [TRBV] --- 126934295 [ZAP70]
* 126934295 [ZAP70] -> LAT (phosphorylation)
* LAT -> PLCG1
* PRKCQ -> CARD10/CARD11/CARD14 (phosphorylation)
* IL1B -> IL1R1
* IL1R1 -> the complex of IRAK1/IRAK4 + MYD88 + TRAF6
* the complex of IRAK1/IRAK4 + MYD88 + TRAF6 -> the complex of TAB1/TAB2/TAB3 + MAP3K7
* SYK -> BTK (phosphorylation)
* the complex of BTK + BLNK -> PLCG2
* PRKCB -> CARD10/CARD11/CARD14 (phosphorylation)
* TNF -> TNFRSF1A
* TNFRSF1A -> the complex of TRAF2/TRAF5 + RIPK1 + TRADD
* the complex of TRAF2/TRAF5 + RIPK1 + TRADD -> the complex of TAB1/TAB2/TAB3 + MAP3K7
* EDA -> EDAR
* EDAR --- EDARADD
* EDARADD --- TRAF6
* TRAF6 -> the complex of TAB1/TAB2/TAB3 + MAP3K7
* EDA -> EDA2R
* EDA2R --- the complex of TRAF3 + TRAF6
* the complex of TRAF3 + TRAF6 -> the complex of TAB1/TAB2/TAB3 + MAP3K7
* BIRC2/BIRC3 ubiquitinates RIPK1
* CYLD -| TRAF6
* MAP3K7 -> IKBKB (phosphorylation)
* IKBKB phosphorylates NFKBIA
* NFKBIA -+- the complex of NFKB1 + RELA
* the complex of NFKB1 + RELA => BIRC2/BIRC3; XIAP; BCL2L1; BCL2; GADD45G/GADD45A/GADD45B; TRAF1/TRAF2; BCL2A1; NFKB2; CXCL8; IL1B; TNF; TNFAIP3; NFKBIA; PTGS2; 126939009 [CCL4] group (126939009 [CCL4], 126939010 [CCL4], 126939311 [CCL4], 126939312 [CCL4], 126939313 [CCL4]); CXCL2 group (CXCL2, CXCL1, 126954911 [CXCL1_2_3], 126955314 [CXCL1_2_3]); VCAM1
* NFKB1 => CFLAR
* CD14 -> TLR4
* TLR4 -> the complex of TIRAP + MYD88; the complex of TICAM2 + TICAM1
* the complex of TICAM2 + TICAM1 -> the complex of RIPK1 + TRAF6
* the complex of RIPK1 + TRAF6 -> the complex of TAB1/TAB2/TAB3 + MAP3K7
* the complex of TIRAP + MYD88 -> the complex of IRAK1/IRAK4 + TRAF6
* the complex of IRAK1/IRAK4 + TRAF6 -> the complex of TAB1/TAB2/TAB3 + MAP3K7
* TRIM25 ubiquitinates RIGI
* RIGI -> TRAF2/TRAF6
* TRAF2/TRAF6 -> the complex of TAB1/TAB2/TAB3 + MAP3K7
* PPP1R13L -| RELA
* CD40LG -> CD40
* CD40 --- TRAF6; the complex of TRAF2 + TRAF3
* the complex of TRAF2 + TRAF3 -> MAP3K14
* MAP3K14 -> CHUK (phosphorylation)
* CHUK -> NFKB2 (phosphorylation)
* BIRC2/BIRC3 ubiquitinates TRAF3
* CSNK2A2/CSNK2A1/CSNK2B phosphorylates NFKBIA
* NFKBIA -+- the complex of NFKB1 + RELA
* the complex of NFKB1 + RELA => BCL2L1; BCL2A1
* NFKBIA -+- the complex of NFKB1 + RELA
* the complex of NFKB1 + RELA => PLAU; BCL2L1
* TNFSF11 -> TNFRSF11A
* TNFRSF11A --- the complex of TRAF6 + TRAF2
* the complex of TRAF6 + TRAF2 -> MAP3K14; the complex of TAB1/TAB2/TAB3 + MAP3K7
* the complex of LTA + LTB -> LTBR
* LTBR --- the complex of TRAF2 + TRAF5; the complex of TRAF2 + TRAF3
* the complex of TRAF2 + TRAF5 -> MAP3K14
* MAP3K14 -> the complex of TAB1/TAB2/TAB3 + MAP3K7
* the complex of TRAF2 + TRAF3 -> MAP3K14
* TNFSF14 -> LTBR
* TNFSF13B -> TNFRSF13C
* TNFRSF13C --- the complex of TRAF2 + TRAF3
* the complex of TRAF2 + TRAF3 -> MAP3K14; BTK
* BTK -> the complex of IKBKG + CHUK + IKBKB
* EDA2R --- the complex of TRAF3 + TRAF6
* the complex of TRAF3 + TRAF6 -> MAP3K14
* the complex of RELB + NFKB2 => CCL13; CCL19; CCL21; 126962810 [CXCL12]; TNFSF13B; ICAM1

## Genes
* ERC1 (126930229): ELKS/Rab6-interacting/CAST family member 1 isoform X1 [K16072]
* LTBR (126930441): lymphotoxin beta receptor TNFR superfamily member 3 [K03159]
* TNFRSF1A (126930443): tumor necrosis factor receptor superfamily member 1A isoform X1 [K03158]
* IRAK4 (126931312): interleukin-1 receptor-associated kinase 4 [K04733; EC 2.7.11.1]
* CFLAR (126932113): CASP8 and FADD-like apoptosis regulator isoform X1 [K04724]
* IL1B (126933366): interleukin-1 beta [K04519]
* EDAR (126933443): tumor necrosis factor receptor superfamily member EDAR [K05162]
* IL1R1 (126934234): interleukin-1 receptor type 1 [K04386]
* 126934295: tyrosine-protein kinase ZAP-70 [K07360; EC 2.7.10.2]
* TIRAP (126934871): toll/interleukin-1 receptor domain-containing adapter protein isoform X1 [K05403]
* RELA (126935358): transcription factor p65 [K04735]
* PARP1 (126935666): poly [ADP-ribose] polymerase 1 [K24070; EC 2.4.2.30]
* PIDD1 (126935881): leucine-rich repeats and death domain-containing protein [K10130]
* BIRC2 (126936001): baculoviral IAP repeat-containing protein 2 [K16060]
* BIRC3 (126936002): baculoviral IAP repeat-containing protein 3 [K16060]
* ATM (126936196): serine-protein kinase ATM isoform X1 [K04728; EC 2.7.11.1]
* TRAF6 (126936615): TNF receptor-associated factor 6 [K03175; EC 2.3.2.27]
* TLR4 (126936830): toll-like receptor 4 isoform X1 [K10160]
* TRAF1 (126936852): TNF receptor-associated factor 1 [K03172]
* TRAF2 (126936973): TNF receptor-associated factor 2 [K03173; EC 2.3.2.27]
* GADD45G (126937334): growth arrest and DNA damage-inducible protein GADD45 gamma [K04402]
* RIGI (126937384): ATP-dependent RNA helicase DDX58 [K12646; EC 5.6.2.6]
* CCL21 (126937427): C-C motif chemokine 21 [K16062]
* CCL19 (126937435): C-C motif chemokine 19 [K05512]
* SYK (126937655): spleen tyrosine kinase [K05855; EC 2.7.10.2]
* MAP3K14 (126938709): mitogen-activated protein kinase kinase kinase 14 [K04466; EC 2.7.11.25]
* 126939009: C-C motif chemokine 4-like [K12964]
* 126939010: C-C motif chemokine 4 [K12964]
* CARD14 (126939146): caspase recruitment domain-containing protein 14 [K20913]
* 126939311: C-C motif chemokine 4-like [K12964]
* 126939312: C-C motif chemokine 4-like [K12964]
* 126939313: C-C motif chemokine 4-like [K12964]
* TRIM25 (126939380): tripartite motif-containing protein 25 [K10652; EC 2.3.2.27]
* GADD45A (126939469): growth arrest and DNA damage-inducible protein GADD45 alpha [K04402]
* CCL13 (126939585): C-C motif chemokine 13 [K16595]
* TNFSF11 (126940380): tumor necrosis factor ligand superfamily member 11 [K05473]
* TNFSF13B (126940861): tumor necrosis factor ligand superfamily member 13B [K05476]
* TNFRSF11A (126941005): tumor necrosis factor receptor superfamily member 11A [K05147]
* BCL2 (126941201): apoptosis regulator Bcl-2 [K02161]
* MALT1 (126941438): mucosa-associated lymphoid tissue lymphoma translocation protein 1 isoform X1 [K07369; EC 3.4.22.-]
* TICAM1 (126942532): toll-like receptor adapter molecule 1 [K05842]
* EDARADD (126942552): ectodysplasin-A receptor-associated adapter protein [K23324]
* ICAM1 (126942602): intercellular adhesion molecule 1 [K06490]
* PIAS4 (126942613): E3 SUMO-protein ligase PIAS4 [K16065; EC 2.3.2.27]
* TNFSF14 (126942763): tumor necrosis factor ligand superfamily member 14 [K05477]
* GADD45B (126942832): growth arrest and DNA damage-inducible protein GADD45 beta [K04402]
* BCL10 (126943234): B-cell CLL/lymphoma 10 [K07368]
* PPP1R13L (126943417): RelA-associated inhibitor [K27356]
* RELB (126943527): transcription factor RelB [K09253]
* CSNK2A2 (126943871): casein kinase II subunit alpha' [K03097; EC 2.7.11.1]
* PLCG2 (126943961): 1-phosphatidylinositol 4,5-bisphosphate phosphodiesterase gamma-2 [K05859; EC 3.1.4.11]
* PRKCB (126944386): classical protein kinase C beta type [K19662; EC 2.7.11.13]
* LAT (126944473): linker for activation of T cells family member 1 [K07362]
* UBE2I (126944892): ubiquitin-conjugating enzyme E2 I [K10577]
* CYLD (126944904): ubiquitin carboxyl-terminal hydrolase CYLD [K08601; EC 3.4.19.12]
* TRADD (126945020): tumor necrosis factor receptor type 1-associated DEATH domain protein [K03171]
* TAB3 (126945273): TGF-beta-activated kinase 1 and MAP3K7-binding protein 3 isoform X1 [K12793]
* IRAK1 (126945458): interleukin-1 receptor-associated kinase 1 [K04730; EC 2.7.11.1]
* IKBKG (126945470): inhibitor of nuclear factor kappa-B kinase subunit gamma [K07210]
* BTK (126945989): Bruton agammaglobulinemia tyrosine kinase [K07370; EC 2.7.10.2]
* EDA (126946181): ectodysplasin-A isoform X1 [K05480]
* EDA2R (126946543): tumor necrosis factor receptor superfamily member 27 [K05163]
* CD40LG (126946644): CD40 ligand [K03161]
* XIAP (126946702): E3 ubiquitin-protein ligase XIAP [K04725; EC 2.3.2.27]
* MYD88 (126948486): myeloid differentiation primary response protein MyD88 [K04729]
* TRAF5 (126948771): TNF receptor-associated factor 5 isoform X1 [K09849]
* PTGS2 (126950108): prostaglandin-endoperoxide synthase 2 [K11987; EC 1.14.99.1]
* 126951109: T-cell receptor beta chain V region [K10785]
* CARD11 (126951498): caspase recruitment domain-containing protein 11 [K07367]
* TAB2 (126952491): TAK1-binding protein 2 [K04404]
* RIPK1 (126952524): receptor-interacting serine/threonine-protein kinase 1 [K02861; EC 2.7.11.1]
* TNFAIP3 (126952579): tumor necrosis factor alpha-induced protein 3 [K11859; EC 3.4.19.12]
* MAP3K7 (126952936): mitogen-activated protein kinase kinase kinase 7 [K04427; EC 2.7.11.25]
* CSNK2B (126953128): casein kinase II subunit beta [K03115]
* LTB (126953135): lymphotoxin-beta isoform X1 [K03157]
* TNF (126953141): tumor necrosis factor isoform X1 [K03156]
* LTA (126953146): lymphotoxin-alpha [K05468]
* CXCL2 (126954905): C-X-C motif chemokine 2 [K05505]
* 126954911: growth-regulated alpha protein-like [K05505]
* CXCL1 (126954917): growth-regulated alpha protein [K05505]
* CXCL8 (126954919): interleukin-8 [K10030]
* 126955314: growth-regulated alpha protein-like [K05505]
* NFKB1 (126955390): nuclear factor NF-kappa-B p105 subunit [K02580]
* TICAM2 (126956247): TIR domain-containing adapter molecule 2 [K05409]
* CD14 (126957322): monocyte differentiation antigen CD14 [K04391]
* LCK (126957341): tyrosine-protein kinase Lck isoform X1 [K05856; EC 2.7.10.2]
* 126958307: T cell receptor alpha chain V region [K10784]
* NFKBIA (126959170): NF-kappa-B inhibitor alpha [K04734]
* TRAF3 (126959960): TNF receptor-associated factor 3 [K03174]
* BCL2A1 (126960069): hematopoietic Bcl-2-related protein A1 [K02162]
* IKBKB (126960750): inhibitor of nuclear factor kappa-B kinase subunit beta [K07209; EC 2.7.11.10]
* LY96 (126961705): lymphocyte antigen 96 isoform X1 [K05400]
* LYN (126961723): tyrosine-protein kinase Lyn isoform X1 [K05854; EC 2.7.10.2]
* BLNK (126962081): B-cell linker protein [K07371]
* PLAU (126962439): urokinase-type plasminogen activator isoform X1 [K01348; EC 3.4.21.73]
* NFKB2 (126962742): nuclear factor of kappa light polypeptide gene enhancer in B-cells 2 [K04469]
* 126962810: stromal cell-derived factor 1 isoform X1 [K10031]
* PRKCQ (126962914): novel protein kinase C theta type [K18052; EC 2.7.11.13]
* CHUK (126963067): inhibitor of nuclear factor kappa-B kinase subunit alpha [K04467; EC 2.7.11.10]
* CARD10 (126963700): caspase recruitment domain-containing protein 10 [K20912]
* TAB1 (126963720): TAK1-binding protein 1 [K04403]
* CD40 (126963852): tumor necrosis factor receptor superfamily member 5 isoform X1 [K03160]
* PLCG1 (126963902): 1-phosphatidylinositol 4,5-bisphosphate phosphodiesterase gamma-1 isoform X1 [K01116; EC 3.1.4.11]
* TNFRSF13C (126964034): tumor necrosis factor receptor superfamily member 13C [K05151]
* LBP (126964226): lipopolysaccharide-binding protein [K05399]
* CSNK2A1 (126964242): casein kinase II subunit alpha isoform X1 [K03097; EC 2.7.11.1]
* BCL2L1 (126964283): bcl-2-like protein 1 isoform X1 [K04570]
* VCAM1 (126964385): vascular cell adhesion protein 1 [K06527]

## Compounds on the reference map, across all species
Calcium cation; Diacylglycerol; D-myo-Inositol 1,4,5-trisphosphate

## Related pathways
* Proteasome; Calcium signaling pathway; Cytokine-cytokine receptor interaction; Ubiquitin mediated proteolysis; Apoptosis; Osteoclast differentiation; Toll-like receptor signaling pathway; RIG-I-like receptor signaling pathway; T cell receptor signaling pathway; B cell receptor signaling pathway
